One subsystem of Path2Models BMID000000142467, a genome-scale metabolic model of Oryza sativa subsp. japonica: 9 reactions and 8 genes.
The model assigns no subsystems; reactions are grouped by the KEGG pathway of their KEGG reaction, so a group may be only a fragment of its pathway. Arrows are two-way because the pipeline did not curate directions.

1. ATP:pyridoxal 5'-phosphotransferase, EC 2.7.1.35
   H(+) + pyridoxamine 5'-phosphate(1-) + ADP ⇌ ATP + pyridoxaminium(1+)  (intracellular)
   Genes: Os12t0600400_01

2. pyridoxamine-5'-phosphate phosphohydrolase, EC 3.1.3.74
   H2O + pyridoxamine 5'-phosphate(1-) ⇌ pyridoxaminium(1+) + phosphate  (intracellular)
   Genes: Os12t0600400_01

3. ATP:pyridoxine 5'-phosphotransferase, EC 2.7.1.-, 2.7.1.35
   H(+) + pyridoxine 5'-phosphate(2-) + ADP ⇌ ATP + pyridoxine  (intracellular)
   Genes: Os12t0600400_01

4. pyridoxine-5'-phosphate phosphohydrolase, EC 3.1.3.74
   H2O + pyridoxine 5'-phosphate(2-) ⇌ pyridoxine + phosphate  (intracellular)
   Genes: Os12t0600400_01

5. O-Phospho-4-hydroxy-L-threonine phospho-lyase (adding water), EC 4.2.3.1
   H2O + 4-(phosphonooxy)-L-threonine ⇌ 4-hydroxy-L-threonine + phosphate  (intracellular)
   Genes: Os01t0693800_01 or Os05t0549700_01

6. O-Phospho-4-hydroxy-L-threonine:2-oxoglutarate aminotransferase, EC 2.6.1.52
   2-oxoglutarate + 4-(phosphonooxy)-L-threonine ⇌ (R)-3-hydroxy-2-oxo-4-(phosphonatoooxy)butanoate + L-glutamate  (intracellular)
   Genes: Os03t0157900_01

7. Pyridoxal 5-phosphate synthase, EC 4.3.3.6
   H(+) + pyridoxal 5'-phosphate + 3 H2O + L-glutamate + phosphate ⇌ D-ribulose 5-phosphate(2-) + L-glutamine zwitterion + D-glyceraldehyde 3-phosphate  (intracellular)
   Genes: Os02t0130100_01 or Os07t0100200_01 or Os10t0100700_01 or Os11t0708500_01

8. ATP:pyridoxal 5'-phosphotransferase, EC 2.7.1.35
   H(+) + pyridoxal 5'-phosphate + ADP ⇌ ATP + pyridoxal  (intracellular)
   Genes: Os12t0600400_01

9. pyridoxal-5'-phosphate phosphohydrolase, EC 3.1.3.74
   pyridoxal + phosphate ⇌ pyridoxal 5'-phosphate + H2O  (intracellular)
   Genes: Os12t0600400_01

Subsystem: Vitamin B6 metabolism